One subsystem of EMBL GEMs Sphingobium baderi DE 13, a genome-scale metabolic model of Sphingobium baderi DE 13: 5 reactions and 4 genes.
The model file names no subsystems; reactions are grouped by the subsystem or pathway that their identifiers have in BiGG, VMH, KEGG or MetaCyc, so a group may be only a fragment of its pathway.

1. 4 Hydroxyphenylpyruvateoxygen oxidoreductase, EC 1.13.11.27
   3-(4-Hydroxyphenyl)pyruvate + O2 → CO2 + Homogentisate  (cytosol)
   Genes: WP_062062450.1

2. Homogentisateoxygen 1 2 oxidoreductase  decyclizing, EC 1.13.11.5
   O2 + Homogentisate → H+ + 4 Maleylacetoacetate  (cytosol)

3. Maleylacetoacetate isomerase, EC 5.2.1.2
   4 Maleylacetoacetate → 4 Fumarylacetoacetate  (cytosol)
   Genes: WP_062063330.1

4. Fumarylacetoacetase, EC 3.7.1.2
   H2O + 4 Fumarylacetoacetate → Acetoacetate + Fumarate + H+  (cytosol)
   Genes: WP_062063332.1

5. 2-hydroxyhepta-2,4-diene-1,7-dioate isomerase
   2-Hydroxyhepta-2-4-dienedioate ⇌ 2-Oxohept-3-ene-1,7-dioate  (cytosol)
   Genes: WP_062067058.1

Genes: WP_062062450.1, WP_062063332.1, WP_062067058.1, WP_062063330.1

Subsystem: Tyrosine metabolism